Pathway: spirapril pharmacodynamics pathway
Species: Chinchilla lanigera
Database: Rat Genome Database Pathway Ontology annotations
Description: The pathway of spirapril-target interaction and of the biochemical or physiological responses to drug. The drug is an ACE inhibitor used for the treatment of hypertension and also for other cardiovascular and kidney diseases. Genetic variations can cause differences in the response of the organism to the drug.
Identifier: PW:0001827
Parent terms: is a ACE inhibitor pharmacodynamics pathway; is a spirapril drug pathway
Evidence codes: ISO sequence orthology

Genes annotated directly (3):
- Agt (angiotensinogen): ISO from SMPDB
- Agtr1 (angiotensin II receptor type 1): ISO from SMPDB
- Ren (renin): ISO from SMPDB
